# Pyrimidine metabolism - Salicibibacter kimchii
KEGG pathway rue00240
Organism: Salicibibacter kimchii (Prokaryotes > Bacteria > Bacilli > Salicibibacter)
Projected from a reference pathway through KEGG orthologs, so not all of it need apply to this organism.
Only part of this genome's gene assignments is listed here.
Class: Metabolism > Nucleotide metabolism

Pyrimidine deoxyribonucleotide biosynthesis, UDP => dTTP (module M00938, complete in this genome):
1. UDP => dUDP. dUDP + Thioredoxin disulfide + H2O <=> Thioredoxin + UDP (R02018, EC 1.17.4.1). Catalysed by ribonucleoside-diphosphate reductase alpha chain: DT065_10580; ribonucleoside-diphosphate reductase beta chain: DT065_10590, DT065_13230, DT065_15045.
2. dUDP <=> dUTP. ATP + dUDP <=> ADP + dUTP (R02331, EC 2.7.4.6). Catalysed by nucleoside-diphosphate kinase: DT065_01865.
3. dUTP => dUMP. dUTP + H2O <=> dUMP + Diphosphate (R02100, EC 3.6.1.23). Catalysed by dUTP diphosphatase: DT065_17870.
4. dUMP => dTMP. dUMP + 5,10-Methylenetetrahydrofolate <=> Dihydrofolate + dTMP (R02101, EC 2.1.1.45). Catalysed by thymidylate synthase: DT065_09075.
5. dTMP => dTDP. ATP + dTMP <=> ADP + dTDP (R02094, EC 2.7.4.9). Catalysed by dTMP kinase: DT065_11400.
6. dTDP <=> dTTP. ATP + dTDP <=> ADP + dTTP (R02093, EC 2.7.4.6). Catalysed by nucleoside-diphosphate kinase: DT065_01865.

Pyrimidine ribonucleotide biosynthesis, UMP => UDP/UTP,CDP/CTP (module M00052, complete in this genome):
1. UMP <=> UDP. ATP + UMP <=> ADP + UDP (R00158, EC 2.7.4.22). Catalysed by uridylate kinase: DT065_03140.
2. UDP <=> UTP. ATP + UDP <=> ADP + UTP (R00156, EC 2.7.4.6). Catalysed by nucleoside-diphosphate kinase: DT065_01865.
3. UTP => CTP. ATP + UTP + Ammonia <=> ADP + Orthophosphate + CTP (R00571, EC 6.3.4.2). Catalysed by CTP synthase: DT065_10485. Alternatively: ATP + UTP + L-Glutamine + H2O <=> ADP + Orthophosphate + CTP + L-Glutamate (R00573, EC 6.3.4.2). Catalysed by CTP synthase: DT065_10485.
4. CTP <=> CDP. ATP + CDP <=> ADP + CTP (R00570, EC 2.7.4.6). Catalysed by nucleoside-diphosphate kinase: DT065_01865.

Deoxyribonucleotide biosynthesis, ADP/GDP/CDP/UDP => dATP/dGTP/dCTP/dUTP (module M00053, complete in this genome):
1. ADP => dADP. dADP + Thioredoxin disulfide + H2O <=> Thioredoxin + ADP (R02017, EC 1.17.4.1). Catalysed by ribonucleoside-diphosphate reductase alpha chain: DT065_10580; ribonucleoside-diphosphate reductase beta chain: DT065_10590, DT065_13230, DT065_15045.
2. dADP => dATP. ATP + dADP <=> ADP + dATP (R01137, EC 2.7.4.6). Catalysed by nucleoside-diphosphate kinase: DT065_01865.
3. New starting compound: GDP => dGDP. dGDP + Thioredoxin disulfide + H2O <=> GDP + Thioredoxin (R02019, EC 1.17.4.1). Catalysed by ribonucleoside-diphosphate reductase alpha chain: DT065_10580; ribonucleoside-diphosphate reductase beta chain: DT065_10590, DT065_13230, DT065_15045.
4. dGDP => dGTP. ATP + dGDP <=> ADP + dGTP (R01857, EC 2.7.4.6). Catalysed by nucleoside-diphosphate kinase: DT065_01865.
5. New starting compound: CDP => dCDP. dCDP + Thioredoxin disulfide + H2O <=> Thioredoxin + CDP (R02024, EC 1.17.4.1). Catalysed by ribonucleoside-diphosphate reductase alpha chain: DT065_10580; ribonucleoside-diphosphate reductase beta chain: DT065_10590, DT065_13230, DT065_15045.
6. dCDP <=> dCTP. ATP + dCDP <=> ADP + dCTP (R02326, EC 2.7.4.6). Catalysed by nucleoside-diphosphate kinase: DT065_01865.
7. New starting compound: UDP => dUDP. Reaction R02018 (DT065_10580, DT065_10590, DT065_13230, DT065_15045), as in step 1 of module M00938.
8. dUDP <=> dUTP. Reaction R02331 (DT065_01865), as in step 2 of module M00938.

De novo pyrimidine biosynthesis, glutamine (+ PRPP) => UMP (module M00051, partly present):
1. L-Glutamine => Carbamoyl phosphate. 2 ATP + L-Glutamine + HCO3- + H2O <=> 2 ADP + Orthophosphate + L-Glutamate + Carbamoyl phosphate (R00575, EC 6.3.5.5). Catalysed by carbamoyl-phosphate synthase large subunit: DT065_05060, DT065_06440; carbamoyl-phosphate synthase small subunit: DT065_06445.
2. Carbamoyl phosphate => N-Carbamoyl-L-aspartate. Carbamoyl phosphate + L-Aspartate <=> Orthophosphate + N-Carbamoyl-L-aspartate (R01397, EC 2.1.3.2). Catalysed by aspartate carbamoyltransferase catalytic subunit: DT065_05065.
3. N-Carbamoyl-L-aspartate <=> (S)-Dihydroorotate. (S)-Dihydroorotate + H2O <=> N-Carbamoyl-L-aspartate (R01993, EC 3.5.2.3). Catalysed by dihydroorotase: DT065_06640.
4. (S)-Dihydroorotate <=> Orotate. (S)-Dihydroorotate + NAD+ <=> Orotate + H+ + NADH (R01869, EC 1.3.1.14). Catalysed by dihydroorotate dehydrogenase (NAD+) catalytic subunit: DT065_05050.
5. Orotate + 5-Phospho-alpha-D-ribose 1-diphosphate <=> Orotidine 5'-phosphate. Orotidine 5'-phosphate + Diphosphate <=> Orotate + 5-Phospho-alpha-D-ribose 1-diphosphate (R01870, EC 2.4.2.10). Catalysed by orotate phosphoribosyltransferase: DT065_05040.
6. Orotidine 5'-phosphate => UMP. Orotidine 5'-phosphate <=> UMP + CO2 (R00965, EC 4.1.1.23). Catalysed by orotidine-5'-phosphate decarboxylase: DT065_05045.

Further reactions:
  3-Ureidopropionate => beta-Alanine. 3-Ureidopropionate + H2O <=> beta-Alanine + CO2 + Ammonia (R00905, EC 3.5.1.6). Catalysed by beta-ureidopropionase / N-carbamoyl-L-amino-acid hydrolase: DT065_15720.
  (R)-3-Ureidoisobutyrate => (R)-3-Amino-2-methylpropanoate. (R)-3-Ureidoisobutyrate + H2O <=> (R)-3-Amino-2-methylpropanoate + CO2 + Ammonia (R04666, EC 3.5.1.6). Catalysed by beta-ureidopropionase / N-carbamoyl-L-amino-acid hydrolase: DT065_15720.
  Uracil => UMP. UMP + Diphosphate <=> Uracil + 5-Phospho-alpha-D-ribose 1-diphosphate (R00966, EC 2.4.2.9). Catalysed by uracil phosphoribosyltransferase: DT065_10390; pyrimidine operon attenuation protein / uracil phosphoribosyltransferase: DT065_05075.
  Uridine <=> Uracil. Uridine + Orthophosphate <=> Uracil + alpha-D-Ribose 1-phosphate (R01876, EC 2.4.2.2). Catalysed by pyrimidine-nucleoside phosphorylase: DT065_08390.
  dUMP => dUDP. ATP + dUMP <=> ADP + dUDP (R02098, EC 2.7.4.9). Catalysed by dTMP kinase: DT065_11400.
  Deoxyuridine <=> Uracil. Deoxyuridine + Orthophosphate <=> Uracil + 2-Deoxy-D-ribose 1-phosphate (R02484, EC 2.4.2.2). Catalysed by pyrimidine-nucleoside phosphorylase: DT065_08390.
  Thymidine <=> Thymine + 2-Deoxy-D-ribose 1-phosphate. Thymidine + Orthophosphate <=> Thymine + 2-Deoxy-D-ribose 1-phosphate (R01570, EC 2.4.2.2). Catalysed by pyrimidine-nucleoside phosphorylase: DT065_08390.
  Cytosine => Uracil. Cytosine + H2O <=> Uracil + Ammonia (R00974, EC 3.5.4.1). Catalysed by cytosine/creatinine deaminase: DT065_16270.
  Cytosine <=> Cytidine. Cytidine + Orthophosphate <=> Cytosine + alpha-D-Ribose 1-phosphate (R02296, EC 2.4.2.2). Catalysed by pyrimidine-nucleoside phosphorylase: DT065_08390.
  CMP <=> CDP. ATP + CMP <=> ADP + CDP (R00512, EC 2.7.4.25). Catalysed by CMP/dCMP kinase: DT065_01765.
  dCMP => dUMP. dCMP + H2O <=> dUMP + Ammonia (R01663, EC 3.5.4.12). Catalysed by dCMP deaminase: DT065_00280.
  dCMP <=> dCDP. ATP + dCMP <=> ADP + dCDP (R01665, EC 2.7.4.25). Catalysed by CMP/dCMP kinase: DT065_01765.
  2'-Deoxy-5-hydroxymethylcytidine-5'-diphosphate => 2'-Deoxy-5-hydroxymethylcytidine-5'-triphosphate. 2'-Deoxy-5-hydroxymethylcytidine-5'-diphosphate + ATP <=> 2'-Deoxy-5-hydroxymethylcytidine-5'-triphosphate + ADP (R00139, EC 2.7.4.6). Catalysed by nucleoside-diphosphate kinase: DT065_01865.
  Deoxycytidine => Deoxyuridine. Deoxycytidine + H2O <=> Deoxyuridine + Ammonia (R02485, EC 3.5.4.5). Catalysed by cytidine deaminase: DT065_00770.
  dCTP => dUTP. dCTP + H2O <=> dUTP + Ammonia (R02325, EC 3.5.4.13). Catalysed by dCTP deaminase: dcd (DT065_06645).
  Cytidine => Uridine. Cytidine + H2O <=> Uridine + Ammonia (R01878, EC 3.5.4.5). Catalysed by cytidine deaminase: DT065_00770.
  5-Methylcytosine => Thymine. 5-Methylcytosine + H2O <=> Thymine + Ammonia (R01411, EC 3.5.4.1). Catalysed by cytosine/creatinine deaminase: DT065_16270.
  2',3'-Cyclic UMP => 3'-UMP. 2',3'-Cyclic UMP + H2O <=> 3'-UMP (R03538, EC 3.1.4.16). Catalysed by 2',3'-cyclic-nucleotide 2'-phosphodiesterase: DT065_02915.
  2',3'-Cyclic CMP => 3'-CMP. 2',3'-Cyclic CMP + H2O <=> 3'-CMP (R03929, EC 3.1.4.16). Catalysed by 2',3'-cyclic-nucleotide 2'-phosphodiesterase: DT065_02915.

Modules complete in this genome:
  Pyrimidine ribonucleotide biosynthesis, UMP => UDP/UTP,CDP/CTP (M00052)
  Deoxyribonucleotide biosynthesis, ADP/GDP/CDP/UDP => dATP/dGTP/dCTP/dUTP (M00053)
  Pyrimidine deoxyribonucleotide biosynthesis, UDP => dTTP (M00938)
